One subsystem of EMBL GEMs Waddlia chondrophila WSU 86 1044, a genome-scale metabolic model of Waddlia chondrophila WSU 86 1044: 3 reactions and 2 genes.
The model file names no subsystems; reactions are grouped by the subsystem or pathway that their identifiers have in BiGG, VMH, KEGG or MetaCyc, so a group may be only a fragment of its pathway.

- Flavin adenine dinucleotide oxidized + Glycerol 3-phosphate => Dihydroxyacetone phosphate + Flavin adenine dinucleotide reduced in the cytosol. Glycerol-3-phosphate dehydrogenase (FAD) (EC 1.1.99.5), encoded by WP_013181979.1.
- Butanoyl-CoA <=> Isobutyryl-CoA in the cytosol. Isobutyryl-CoA mutase (EC 5.4.99.13), no gene assigned.
- Myo-Inositol + Nicotinamide adenine dinucleotide => H+ + Nicotinamide adenine dinucleotide - reduced + 2-Inosose in the cytosol. Inositol 2-dehydrogenase (EC 1.1.1.18), encoded by WP_013182863.1.

Subsystem: Central Metabolism